Fatty acid biosynthesis in Oryza glaberrima

Class: Lipid metabolism. Proteins placed by automatic annotation (unreviewed entries).

Member: 3-oxoacyl-[acyl-carrier-protein] reductase (EC 1.1.1.100). Genes: ORGLA02G0342400 (I1P618), LOC127761020 (I1PHQ4), ORGLA04G0068700 (I1PKG8), LOC127757724 (I1R576)
  a (3R)-hydroxyacyl-[ACP] + NADP(+) = a 3-oxoacyl-[ACP] + NADPH + H(+) [RHEA:17397]
Member: very-long-chain 3-oxoacyl-CoA synthase (EC 2.3.1.199). Genes: LOC127762966 (I1NYF1), LOC127767895 (I1P8Z5), LOC127768928 (I1P9F1), LOC127773757 (I1PY17), LOC127775016 (I1PY64), LOC127777212 (I1Q3F0), ORGLA11G0155100 (I1R1A9)
  a very-long-chain acyl-CoA + malonyl-CoA + H(+) = a very-long-chain 3-oxoacyl-CoA + CO2 + CoA [RHEA:32727]
Member: very-long-chain (3R)-3-hydroxyacyl-CoA dehydratase (EC 4.2.1.134). Genes: ORGLA01G0027900 (I1NK89), ORGLA01G0028000 (I1NK90), ORGLA01G0028100 (I1NK91), LOC127779921 (I1NK92), ORGLA04G0042800 (I1PJQ9), ORGLA05G0167400 (I1PWC6), ORGLA08G0118700 (I1QID6)
  a very-long-chain (3R)-3-hydroxyacyl-CoA = a very-long-chain (2E)-enoyl-CoA + H2O [RHEA:45812]
Other members. Genes: ORGLA01G0028300 (I1NK93), ORGLA01G0028400 (I1NK94), LOC127763241 (I1NNQ7), LOC127761050 (I1P3X8), LOC127761784 (I1P5G5), ORGLA03G0057600 (I1P880), LOC127767756 (I1PBU3), LOC127766035 (I1PBU5), ORGLA04G0006800 (I1PIP9), LOC127775463 (I1Q1D0), LOC127777294 (I1Q1D2), LOC127775854 (I1Q1D3), LOC127777400 (I1Q1D5), LOC127784164 (I1QQJ4), LOC127786298 (I1QUI1)
